Organism: Burkholderia territorii. Proteins placed by automatic annotation (unreviewed entries).

Sub-pathway: isopentenyl diphosphate from 1-deoxy-D-xylulose 5-phosphate
Step 1 of 6: 1-deoxy-D-xylulose-5-phosphate reductoisomerase (EC 1.1.1.267). Genes: dxr (WT27_06640, A0A105VEM9)
  2-C-methyl-D-erythritol 4-phosphate + NADP(+) = 1-deoxy-D-xylulose 5-phosphate + NADPH + H(+) [RHEA:13717]
Step 2 of 6: 2-C-methyl-D-erythritol 4-phosphate cytidylyltransferase (EC 2.7.7.60). Genes: ispD (WT27_02910, A0A125BTN7)
  2-C-methyl-D-erythritol 4-phosphate + CTP + H(+) = 4-CDP-2-C-methyl-D-erythritol + diphosphate [RHEA:13429]
Step 3 of 6: 4-(cytidine 5'-diphospho)-2-C-methyl-D-erythritol kinase (EC 2.7.1.148). Genes: ipk (WT27_20600, A0A107HYF6)
  4-CDP-2-C-methyl-D-erythritol + ATP = 4-CDP-2-C-methyl-D-erythritol 2-phosphate + ADP + H(+) [RHEA:18437]
Step 4 of 6: 2-C-methyl-D-erythritol 2,4-cyclodiphosphate synthase (EC 4.6.1.12). Genes: ispF (WT27_02905, A0A107I7K6)
  4-CDP-2-C-methyl-D-erythritol 2-phosphate = 2-C-methyl-D-erythritol 2,4-cyclic diphosphate + CMP [RHEA:23864]
Step 5 of 6: (E)-4-hydroxy-3-methylbut-2-enyl-diphosphate synthase (flavodoxin) (EC 1.17.7.3). Genes: ispG (WT27_03570, A0A105VJB1)
  (2E)-4-hydroxy-3-methylbut-2-enyl diphosphate + oxidized [flavodoxin] + H2O + 2 H(+) = 2-C-methyl-D-erythritol 2,4-cyclic diphosphate + reduced [flavodoxin] [RHEA:43604]
Step 6 of 6: 4-hydroxy-3-methylbut-2-enyl diphosphate reductase (EC 1.17.7.4). Genes: ispH (WT27_01590, A0A105V1K8), ispH (WT27_06345, A0A105VG71)
  dimethylallyl diphosphate + 2 oxidized [2Fe-2S]-[ferredoxin] + H2O = (2E)-4-hydroxy-3-methylbut-2-enyl diphosphate + 2 reduced [2Fe-2S]-[ferredoxin] + 2 H(+) [RHEA:24825]
  isopentenyl diphosphate + 2 oxidized [2Fe-2S]-[ferredoxin] + H2O = (2E)-4-hydroxy-3-methylbut-2-enyl diphosphate + 2 reduced [2Fe-2S]-[ferredoxin] + 2 H(+) [RHEA:24488]

Pathway: isopentenyl diphosphate biosynthesis via DXP pathway (isoprenoid biosynthesis) in Burkholderia territorii.
